A KEGG organism pathway
Organism: Bathymodiolus thermophilus thioautotrophic gill symbiont (Prokaryotes > Bacteria > other Gammaproteobacteria > unclassified Gammaproteobacteria)
Projected from a reference pathway through KEGG orthologs, so not all of it need apply to this organism.

Reactions
- Ubiquinone + NADH + H+ => Ubiquinol + NAD+. Ubiquinone + NADH + H+ + 4 H+ <=> Ubiquinol + NAD+ + 4 H+ (R11945, EC 7.1.1.2). Catalysed by NADH-quinone oxidoreductase subunit A: MS2017_0356; NADH-quinone oxidoreductase subunit B: MS2017_0357; NADH-quinone oxidoreductase subunit C: MS2017_0358; NADH-quinone oxidoreductase subunit D: MS2017_0359; NADH-quinone oxidoreductase subunit E: MS2017_0361; NADH-quinone oxidoreductase subunit F: MS2017_0362; NADH-quinone oxidoreductase subunit G: MS2017_0363; NADH-quinone oxidoreductase subunit H: MS2017_0364; NADH-quinone oxidoreductase subunit I: MS2017_0365; NADH-quinone oxidoreductase subunit J: MS2017_0367; NADH-quinone oxidoreductase subunit K: MS2017_0368; NADH-quinone oxidoreductase subunit L: MS2017_0371; NADH-quinone oxidoreductase subunit M: MS2017_0372; NADH-quinone oxidoreductase subunit N: MS2017_0373.

Other genes on the map
- MS2017_0017: Ubiquinol-cytochrome c reductase iron-sulfur subunit [K00411; EC 7.1.1.8]
- MS2017_0016: ubiquinol-cytochrome c reductase cytochrome b subunit [K00412]
- MS2017_0015: Ubiquinol-cytochrome c reductase cytochrome c1 subunit [K00413]
- MS2017_0072: Protoheme IX farnesyltransferase [K02257; EC 2.5.1.141]
- MS2017_0079: Cytochrome c oxidase subunit III [K02276; EC 7.1.1.9]
- MS2017_0076: Cytochrome-c oxidase [K02274; EC 7.1.1.9]
- MS2017_0075: Cytochrome c oxidase subunit 2 [K02275; EC 7.1.1.9]
- MS2017_0078: Cytochrome c oxidase assembly protein CtaG/Cox11 [K02258]
- MS2017_0074: Cytochrome c oxidase assembly protein [K02259; EC 1.17.99.9]
- MS2017_0267: cytochrome c oxidase cbb3-type subunit I [K00404; EC 7.1.1.9]
- MS2017_0268: cytochrome c oxidase cbb3-type subunit II [K00405]
- MS2017_0270: hypothetical protein [K00406]
- MS2017_2133: ATP synthase subunit alpha [K02111; EC 7.1.2.2, 7.2.2.1]
- MS2017_2135: ATP synthase subunit beta [K02112; EC 7.1.2.2, 7.2.2.1]
- MS2017_2134: ATP synthase gamma chain [K02115]
- MS2017_2132: ATP synthase subunit delta [K02113]
- MS2017_2136: F0F1 ATP synthase subunit epsilon [K02114]
- MS2017_2129: ATP synthase subunit a [K02108]
- MS2017_2131: ATP synthase subunit b [K02109]
- MS2017_2130: ATP synthase subunit c [K02110]
- MS2017_1514: Inorganic pyrophosphatase [K01507; EC 3.6.1.1]

Name of this pathway: Oxidative phosphorylation - Bathymodiolus thermophilus thioautotrophic gill symbiont
KEGG pathway bthg00190
Class: Metabolism > Energy metabolism

Modules complete in this genome
- NADH:quinone oxidoreductase, prokaryotes (M00144)
- Cytochrome bc1 complex respiratory unit (M00151)
- Cytochrome c oxidase, prokaryotes (M00155)
- F-type ATPase, prokaryotes and chloroplasts (M00157)
